Selenocysteinyl-tRNA(Sec) biosynthesis in Paenibacillus kribbensis

Class: Aminoacyl-tRNA biosynthesis. Proteins placed by automatic annotation (unreviewed entries).

Sub-pathway: L-seryl-tRNA(Sec) from L-serine and tRNA(Sec)
Step 1 of 1: serine--tRNA ligase (EC 6.1.1.11). Genes: serS (B4V02_24775, A0A222WUF6)
  tRNA(Ser) + L-serine + ATP = L-seryl-tRNA(Ser) + AMP + diphosphate + H(+) [RHEA:12292]
  tRNA(Sec) + L-serine + ATP = L-seryl-tRNA(Sec) + AMP + diphosphate + H(+) [RHEA:42580]
